# Taurine and hypotaurine metabolism - Microcystis sp. MC19
KEGG pathway miq00430
Organism: Microcystis sp. MC19 (Prokaryotes > Bacteria > Cyanobacteriota > Microcystis)
Genes are placed on KEGG's reference pathway by orthology. The organism may not use every step.
Only part of this genome's gene assignments is listed here.
Class: Metabolism > Metabolism of other amino acids

Phosphate acetyltransferase-acetate kinase pathway, acetyl-CoA => acetate (module M00579, complete in this genome):
1) Acetyl-CoA <=> Acetyl phosphate. Acetyl-CoA + Orthophosphate <=> CoA + Acetyl phosphate (R00230, EC 2.3.1.8). Catalysed by phosphate acetyltransferase: B5D77_04795.
2) Acetyl phosphate <=> Acetate. ATP + Acetate <=> ADP + Acetyl phosphate (R00315, EC 2.7.2.1). Catalysed by acetate kinase: B5D77_22630.

Modules complete in this genome:
Phosphate acetyltransferase-acetate kinase pathway, acetyl-CoA => acetate (M00579)
